Aeromonas_bestiarum_S27_bc27_testmultiplegenomes (TheMEMOLab/SalmonMicrobialGenomeAtlas_SMGA): Pentose and glucuronate interconversions
Organism: Aeromonas bestiarum
10 reactions and 9 genes.
The model file names no subsystems; reactions are grouped by the subsystem or pathway that their identifiers have in BiGG, VMH, KEGG or MetaCyc, so a group may be only a fragment of its pathway.

1. UTP alpha D glucose 1 phosphate uridylyltransferase (R_rxn00213), EC 2.7.7.9
   UTP + D-Glucose 1-phosphate -> Diphosphate + UDPglucose  (cytosol)
   Genes: Aeromonas_bestiarum_S27_bc27__testmultiplegenomes.RAST.CDS.2265

2. UDP glucose NAD plus 6 oxidoreductase (R_rxn00211), EC 1.1.1.22
   H2O + 2 NAD+ + UDPglucose <-> 3 H+ + 2 NADH + UDP-D-glucuronate  (cytosol)
   Genes: Aeromonas_bestiarum_S27_bc27__testmultiplegenomes.RAST.CDS.4126

3. ATP D ribulose 5 phosphotransferase (R_rxn01114), EC 2.7.1.16, 2.7.1.47
   ATP + D-Ribulose -> H+ + ADP + D-Ribulose 5-phosphate  (cytosol)
   Genes: Aeromonas_bestiarum_S27_bc27__testmultiplegenomes.RAST.CDS.412

4. 2 Dehydro 3 deoxy D gluconate NAD plus 5 oxidoreductase (R_rxn01124), EC 1.1.1.125, 1.1.1.127
   NAD+ + 2-Dehydro-3-deoxy-D-gluconate <-> H+ + NADH + 2,5-Diketo-3-deoxy-D-gluconate  (cytosol)
   Genes: Aeromonas_bestiarum_S27_bc27__testmultiplegenomes.RAST.CDS.1714

5. 5 Dehydro 4 deoxy D glucuronate ketol isomerase (R_rxn03043), EC 5.3.1.17
   5 Dehydro 4 deoxy D glucuronate <-> 2,5-Diketo-3-deoxy-D-gluconate  (cytosol)
   Genes: Aeromonas_bestiarum_S27_bc27__testmultiplegenomes.RAST.CDS.1715

6. L Arabinose aldose ketose isomerase (R_rxn01292), EC 5.3.1.4
   L-Arabinose <-> L-Ribulose  (cytosol)
   Genes: Aeromonas_bestiarum_S27_bc27__testmultiplegenomes.RAST.CDS.410

7. ATP L ribulose 5 phosphotransferase (R_rxn01763), EC 2.7.1.16
   ATP + L-Ribulose -> H+ + ADP + L-Ribulose 5-phosphate  (cytosol)
   Genes: Aeromonas_bestiarum_S27_bc27__testmultiplegenomes.RAST.CDS.412

8. L ribulose 5 phosphate 4 epimerase (R_rxn04082), EC 5.1.3.4
   L-Ribulose 5-phosphate <-> D-Xylulose 5-phosphate  (cytosol)
   Genes: Aeromonas_bestiarum_S27_bc27__testmultiplegenomes.RAST.CDS.411

9. ATP L xylulose 1 phosphotransferase (R_rxn01390), EC 2.7.1.5
   ATP + L-Xylulose -> H+ + ADP + xu1p_L  (cytosol)
   Genes: Aeromonas_bestiarum_S27_bc27__testmultiplegenomes.RAST.CDS.2044

10. L lyxose aldose ketose isomerase (R_rxn01394), EC 5.3.1.-
   L-Xylulose <-> L-Lyxose  (cytosol)
   Genes: Aeromonas_bestiarum_S27_bc27__testmultiplegenomes.RAST.CDS.2043

Genes: Aeromonas_bestiarum_S27_bc27__testmultiplegenomes.RAST.CDS.4126, Aeromonas_bestiarum_S27_bc27__testmultiplegenomes.RAST.CDS.2265, Aeromonas_bestiarum_S27_bc27__testmultiplegenomes.RAST.CDS.412, Aeromonas_bestiarum_S27_bc27__testmultiplegenomes.RAST.CDS.1714, Aeromonas_bestiarum_S27_bc27__testmultiplegenomes.RAST.CDS.410, Aeromonas_bestiarum_S27_bc27__testmultiplegenomes.RAST.CDS.2044, Aeromonas_bestiarum_S27_bc27__testmultiplegenomes.RAST.CDS.2043, Aeromonas_bestiarum_S27_bc27__testmultiplegenomes.RAST.CDS.1715, Aeromonas_bestiarum_S27_bc27__testmultiplegenomes.RAST.CDS.411